Organism: Strigamia maritima. Proteins placed by automatic annotation (unreviewed entries).

Other members. Genes: SMAR008715 (T1J518), SMAR013204 (T1JH74)

Pathway: phospholipid metabolism (lipid metabolism) in Strigamia maritima.
